A KEGG organism pathway
Organism: Maribellus comscasis (Prokaryotes > Bacteria > Bacteroidota > Maribellus)
Derived from the reference map by orthology, which does not show that the pathway is active here.

[Interactions and regulation (reference wiring, genes placed by orthology)]
- GM418_17050 [nagZ] indirectly inhibits GM418_26550 [blaI] group (GM418_26550 [blaI], GM418_02825 [blaI], GM418_06615 [blaI], GM418_15380 [blaI], GM418_15545 [blaI]).
- GM418_01900 [ampC] inhibits beta-Lactam antibiotics.
- beta-Lactam antibiotics inhibits GM418_24345 [mrcA]/GM418_09065 [mrcA], mrdA, GM418_06815 [ftsI] and the complex of GM418_15290 [acrB] + GM418_24325 [acrA] group (GM418_24325 [acrA], GM418_25955 [acrA], GM418_14255 [acrA], GM418_15295 [acrA], GM418_19970 [acrA], GM418_23060 [acrA]) + GM418_03110 [tolC] group (GM418_03110 [tolC], GM418_07995 [tolC], GM418_09240 [tolC], GM418_12560 [tolC], GM418_13015 [tolC], GM418_13730 [tolC], GM418_14250 [tolC], GM418_14665 [tolC], GM418_15285 [tolC], GM418_23605 [tolC], GM418_23190 [oprM]).
- beta-Lactam antibiotics indirectly activates GM418_15400 [ampG].
- beta-Lactam antibiotics activates GM418_15375 [blaR1] group (GM418_15375 [blaR1], GM418_02820 [blaR1], GM418_26555 [blaR1], GM418_15550 [blaR1]).
- GM418_15375 [blaR1] group inhibits GM418_26550 [blaI] group.
- GM418_15400 [ampG] indirectly activates GM418_17050 [nagZ].
- GM418_02805 [oxa] inhibits beta-Lactam antibiotics.

[Genes]
- GM418_15400: MFS transporter [K08218]
- GM418_17050: serine hydrolase [K01207; EC 3.2.1.52]
- GM418_01900: serine hydrolase [K01467; EC 3.5.2.6]
- GM418_15375: TonB family protein [K02172]
- GM418_02820: hypothetical protein [K02172]
- GM418_26555: TonB family protein [K02172]
- GM418_15550: hypothetical protein [K02172]
- GM418_26550: BlaI/MecI/CopY family transcriptional regulator [K02171]
- GM418_02825: BlaI/MecI/CopY family transcriptional regulator [K02171]
- GM418_06615: BlaI/MecI/CopY family transcriptional regulator [K02171]
- GM418_15380: BlaI/MecI/CopY family transcriptional regulator [K02171]
- GM418_15545: BlaI/MecI/CopY family transcriptional regulator [K02171]
- GM418_24325: efflux RND transporter periplasmic adaptor subunit [K03585]
- GM418_25955: efflux RND transporter periplasmic adaptor subunit [K03585]
- GM418_14255: efflux RND transporter periplasmic adaptor subunit [K03585]
- GM418_15295: efflux RND transporter periplasmic adaptor subunit [K03585]
- GM418_19970: efflux RND transporter periplasmic adaptor subunit [K03585]
- GM418_23060: efflux RND transporter periplasmic adaptor subunit [K03585]
- GM418_15290: MMPL family transporter [K18138]
- GM418_23190: hypothetical protein [K18139]
- GM418_03110: hypothetical protein [K12340]
- GM418_07995: TolC family protein [K12340]
- GM418_09240: TolC family protein [K12340]
- GM418_12560: hypothetical protein [K12340]
- GM418_13015: TolC family protein [K12340]
- GM418_13730: hypothetical protein [K12340]
- GM418_14250: hypothetical protein [K12340]
- GM418_14665: hypothetical protein [K12340]
- GM418_15285: TolC family protein [K12340]
- GM418_23605: hypothetical protein [K12340]
- GM418_24345: penicillin-binding protein [K05366; EC 2.4.99.28, 3.4.16.4]
- GM418_09065: penicillin-binding protein [K05366; EC 2.4.99.28, 3.4.16.4]
- mrdA (GM418_15880): penicillin-binding protein 2 [K05515; EC 3.4.16.4]
- GM418_06815: PASTA domain-containing protein [K03587; EC 3.4.16.4]
- GM418_02805: penicillin binding protein transpeptidase domain-containing protein [K17838; EC 3.5.2.6]

Name of this pathway: beta-Lactam resistance - Maribellus comscasis
KEGG pathway mcos01501
Class: Human Diseases > Drug resistance: antimicrobial
